Organism: Arabidopsis thaliana
Source: MapMan bin assignment (PLAZA 5.0)

Genes assigned to this bin (13):
XIK, MYA1, XIA, XIG, XIE, XID, MYA2, XIB, XIJ, XIH, XI-I, XIF, XIC

MapMan bin: Cytoskeleton organisation > microfilament network > myosin microfilament-based motor protein activities > class XI myosin
Identifier: 20.2.4.1
Parent bin: Cytoskeleton organisation > microfilament network > myosin microfilament-based motor protein activities
